Tetrahydrofolylpolyglutamate biosynthesis in Cisticola juncidis

Class: Cofactor biosynthesis. Proteins placed by automatic annotation (unreviewed entries).

Member: tetrahydrofolate synthase (EC 6.3.2.17). Genes: Fpgs (CISJUN_R09647, A0A7L1QGI5)
  (6S)-5,6,7,8-tetrahydrofolyl-(gamma-L-Glu)(n) + L-glutamate + ATP = (6S)-5,6,7,8-tetrahydrofolyl-(gamma-L-Glu)(n+1) + ADP + phosphate + H(+) [RHEA:10580]
